Pathway: Oxidative phosphorylation - Bacteroides faecium
KEGG pathway bfc00190
Organism: Bacteroides faecium (Prokaryotes > Bacteria > Bacteroidota > Bacteroides)
Genes are placed on KEGG's reference pathway by orthology. The organism may not use every step.
Class: Metabolism > Energy metabolism

[Reactions]
Succinate + Quinone => Fumarate + Hydroquinone. Quinone + Succinate <=> Hydroquinone + Fumarate (R02164, EC 1.3.5.1). Catalysed by succinate dehydrogenase flavoprotein subunit: BacF7301_04050; succinate dehydrogenase iron-sulfur subunit: BacF7301_04055; succinate dehydrogenase cytochrome b subunit: BacF7301_04045.
Ubiquinone + NADH + H+ => Ubiquinol + NAD+. Ubiquinone + NADH + H+ + 4 H+ <=> Ubiquinol + NAD+ + 4 H+ (R11945, EC 7.1.1.2). Catalysed by NADH-quinone oxidoreductase subunit A: BacF7301_10090; NADH-quinone oxidoreductase subunit B: BacF7301_10085; NADH-quinone oxidoreductase subunit H: nuoH (BacF7301_10075); NADH-quinone oxidoreductase subunit I: BacF7301_10070; NADH-quinone oxidoreductase subunit J: BacF7301_10065; NADH-quinone oxidoreductase subunit K: nuoK (BacF7301_10060); NADH-quinone oxidoreductase subunit L: nuoL (BacF7301_10055); NADH-quinone oxidoreductase subunit M: BacF7301_10050; NADH-quinone oxidoreductase subunit N: BacF7301_10045; NADH-quinone oxidoreductase subunit C/D: BacF7301_10080.

[Other genes on the map]
BacF7301_22675: NAD(P)/FAD-dependent oxidoreductase [K03885; EC 1.6.5.9]
BacF7301_16720: cytochrome ubiquinol oxidase subunit I [K00425; EC 7.1.1.7]
cydB (BacF7301_16725): cytochrome d ubiquinol oxidase subunit II [K00426; EC 7.1.1.7]
BacF7301_19220: F0F1 ATP synthase subunit alpha [K02111; EC 7.1.2.2, 7.2.2.1]
BacF7301_19255: F0F1 ATP synthase subunit beta [K02112; EC 7.1.2.2, 7.2.2.1]
BacF7301_19215: F0F1 ATP synthase subunit gamma [K02115]
BacF7301_19225: F0F1 ATP synthase subunit delta [K02113]
atpC (BacF7301_19250): ATP synthase F1 subunit epsilon [K02114]
atpB (BacF7301_19240): F0F1 ATP synthase subunit A [K02108]
atpF (BacF7301_19230): F0F1 ATP synthase subunit B [K02109]
atpE (BacF7301_19235): ATP synthase F0 subunit C [K02110]
BacF7301_21095: V-type ATP synthase subunit A [K02117; EC 7.1.2.2, 7.2.2.1]
BacF7301_21090: V-type ATP synthase subunit B [K02118]
BacF7301_21085: V-type ATP synthase subunit D [K02120]
BacF7301_21105: hypothetical protein [K02121]
BacF7301_21080: V-type ATP synthase subunit I [K02123]
BacF7301_21075: V-type ATP synthase subunit K [K02124]
BacF7301_20505: RNA degradosome polyphosphate kinase [K00937; EC 2.7.4.1]
BacF7301_25170: RNA degradosome polyphosphate kinase [K00937; EC 2.7.4.1]

[Modules complete in this genome]
F-type ATPase, prokaryotes and chloroplasts (M00157)
